One subsystem of EMBL GEMs Hymenobacter glacialis CCM 8648, a genome-scale metabolic model of Hymenobacter glacialis CCM 8648: 3 reactions and 1 gene.
The model file names no subsystems; reactions are grouped by the subsystem or pathway that their identifiers have in BiGG, VMH, KEGG or MetaCyc, so a group may be only a fragment of its pathway.

1. FmnRD dependent monooxygenase  methanesulfonate
   Methanesulfonate + O2 + Flavin mononucleotide reduced => Formaldehyde + FMN + H+ + H2O + Sulfite  (cytosol)
   Genes: WP_070736224.1

2. FMN dependent monooxygenase  hexanesulfonate
   O2 + Flavin mononucleotide reduced + Hexanesulfonate => FMN + H+ + H2O + Sulfite + Hexanal  (cytosol)
   Genes: WP_070736224.1

3. FMN dependent monooxygenase  taurine
   O2 + Taurine + Flavin mononucleotide reduced => FMN + H+ + H2O + Sulfite + Aminoacetaldehyde  (cytosol)
   Genes: WP_070736224.1

Subsystem: Phosphate and sulfur